RNA processing > RNA surveillance > exosome complex > EXO9 core complex > component RRP4
Solanum tuberosum, MapMan bin assignment (PLAZA 5.0)

Identifier: 16.4.1.1.7
Parent bin: RNA processing > RNA surveillance > exosome complex > EXO9 core complex

Genes assigned to this bin (1):
- LOC102604653 (exosome complex component RRP4)
